Organism: Rattus norvegicus (translated from human by orthology)
Evidence: text mining, prediction, high-throughput screens or automatic expansion of pathway diagrams; not curated as such by hand

Text-mined or predicted regulation:
- Fos (Protein c-Fos) regulates transcription of [this gene product] [ENCODE-proximal, PAZAR, DoRothEA confidence D; PMID 20139302]
- Transcription factors without a cited paper, each regulates transcription of [this gene product]: A0A8I5ZMQ8, Foxa1, Hnf4a [ENCODE-distal, PAZAR, DoRothEA confidence D]; A6IXY6, A6JIQ4, A6K7B1, A6KID6, Cebpb, Fosl2, Hnf4g, Rad21, Rxra [ENCODE-distal]; A6J8V5, A6JNT8, Bcl11a, Bclaf1, Bdp1, Gata1, Gtf2b, Gtf2f1, Kat2a, Mef2a, Mef2c, Mxi1, Nr3c1, Pax5, Polr3a, Sin3a, Sirt6, Srebf1, Taf1, Taf7, Tcf12, Trim28, Usf2 [ENCODE-proximal]; A6JMJ5, A6JX14, A6K0R2, A6KIC0, Bach2, Etv4, Foxm1, Klf5, Sp4, Tfdp1, Tgif2 [ReMap, DoRothEA confidence D]; A6KC47, Esr1, Foxp1, Gata3, Mitf, Prdm14, Runx1, Tfap2c, Zfp263 [PAZAR, DoRothEA confidence D]; E2f2 [RegNetwork, TRED, DoRothEA confidence D]; Ep300, Jun, Jund, Sp1, Tbp [ENCODE-distal, ENCODE-proximal]; Ets1, Gata2, Tal1 [ENCODE-proximal, PAZAR, DoRothEA confidence D]; Irf3 [ARACNe-GTEx, ENCODE-proximal, ReMap, DoRothEA confidence C]; Nfya, Nfyb [ENCODE-proximal, ReMap, DoRothEA confidence D]; Spi1 [JASPAR, PAZAR, DoRothEA confidence C]
- Transcription factors without a cited paper, each represses transcription of [this gene product]: Gli2 [TFactS, DoRothEA confidence D]

Target: H2bc4
Identifier: A0A8I5ZSA8